Organism: Oryza sativa Kitaake
Source: MapMan bin assignment (PLAZA 5.0)

Genes assigned to this bin (1):
- OsKitaake08g090200

MapMan bin: Protein translocation > chloroplast > thylakoid membrane Sec1 translocation system > component SecY1
Identifier: 23.1.5.2
Parent bin: Protein translocation > chloroplast > thylakoid membrane Sec1 translocation system
